Organism: Erythrobacter neustonensis. Proteins placed by automatic annotation (unreviewed entries).

Sub-pathway: malonyl-CoA from acetyl-CoA
Step 1 of 1: biotin carboxylase (EC 6.3.4.14). Genes: A9D12_10320 (A0A192D5B3)
  N(6)-biotinyl-L-lysyl-[protein] + hydrogencarbonate + ATP = N(6)-carboxybiotinyl-L-lysyl-[protein] + ADP + phosphate + H(+) [RHEA:13501]
Step 1 of 1: acetyl-CoA carboxytransferase (EC 2.1.3.15). Genes: accA (A9D12_10985, A0A192D6I1), accD (A9D12_13445, A0A192D7E3), accA (A9D12_09060, A0A192D7Z4)
  N(6)-carboxybiotinyl-L-lysyl-[protein] + acetyl-CoA = N(6)-biotinyl-L-lysyl-[protein] + malonyl-CoA [RHEA:54728]

Pathway: malonyl-CoA biosynthesis (lipid metabolism) in Erythrobacter neustonensis.
